Tyrosine, Tryptophan, and Phenylalanine Metabolism in Rhodotorula sp.
Subsystem of Rhodotorula sp. strain JG-1b (RamanLab/Metabolic-Modelling-of-the-ISS-Microbiome), a genome-scale metabolic model of Rhodotorula sp.. It holds 3 reactions and 3 genes.
The model file names no subsystems; reactions are grouped by the subsystem or pathway that their identifiers have in BiGG, VMH, KEGG or MetaCyc, so a group may be only a fragment of its pathway.

1. N-formyltyrosine oxidase (rxn13363_c0)
   2 N-Formyl-L-tyrosine + H+ + NADPH → N,N-bisformyl-dityrosine + NADP  (cytosol)
   Genes: RHOSPDRAFT_37230

2. indole-3-glycerol-phosphate synthase (rxn30035_c0), EC 4.1.1.48
   1-(2-carboxyphenylamino)-1-deoxyribulose 5-phosphate + H+ → C'-(3-Indolyl)-glycerol 3-phosphate + CO2 + H2O  (cytosol)
   Genes: RHOSPDRAFT_34782

3. tryptophan synthase indoleglycerol phosphate (rxn30066_c0), EC 4.2.1.20
   C'-(3-Indolyl)-glycerol 3-phosphate + L-Serine → Glyceraldehyde3-phosphate + H2O + L-Tryptophan  (cytosol)
   Genes: RHOSPDRAFT_23484

Genes: RHOSPDRAFT_37230, RHOSPDRAFT_23484, RHOSPDRAFT_34782